A6IBS6
Organism: Rattus norvegicus (translated from human by orthology)
Evidence: text mining, prediction, high-throughput screens or automatic expansion of pathway diagrams; not curated as such by hand
Identifier: A6IBS6

Text-mined or predicted regulation:
Transcription factors without a cited paper, each regulates transcription of A6IBS6: A0A8I5ZMQ8, E2f4, Egr1, Ets1, Foxp1, Gata3, Prdm14, Tfap2c [PAZAR, DoRothEA confidence D]; A6JIQ4, Zeb1 [ENCODE-proximal]; Sox9 [ReMap, DoRothEA confidence D]; Zfp263 [HOCOMOCO, JASPAR, PAZAR, DoRothEA confidence C]